Glutathione biosynthesis in Brasilonema sennae CENA114

Class: Sulfur metabolism. Proteins placed by automatic annotation (unreviewed entries).

Sub-pathway: glutathione from L-cysteine and L-glutamate
Step 2 of 2: glutathione synthase (EC 6.3.2.3). Genes: gshB (DP114_30550, A0A856MPQ8)
  gamma-L-glutamyl-L-cysteine + glycine + ATP = glutathione + ADP + phosphate + H(+) [RHEA:13557]
